Organism: Daucus carota
Source: MapMan bin assignment (PLAZA 5.0)

Monogalactosyldiacylglycerol lipase (1):
DCAR_024304

Cytosolic chaperone (1):
DCAR_010146

Organellar chaperone (3):
DCAR_011054 DCAR_022851 DCAR_025412

MapMan bin: External stimuli response > temperature > heat response
Identifier: 26.4.2
Parent bin: External stimuli response > temperature
Child terms with annotated genes: External stimuli response > temperature > heat response > monogalactosyldiacylglycerol lipase (HIL1) (1); External stimuli response > temperature > heat response > cytosolic chaperone (Hsp101) (1); External stimuli response > temperature > heat response > organellar chaperone (Clp-p/Clp-m) (3)
